A KEGG organism pathway
Organism: Latilactobacillus sakei subsp. sakei (Prokaryotes > Bacteria > Bacilli > Latilactobacillus)
Projected from a reference pathway through KEGG orthologs, so not all of it need apply to this organism.

## Reactions
* 2-Hydroxymuconate <=> gamma-Oxalocrotonate (R03966, EC 5.3.2.6). Catalysed by 4-oxalocrotonate tautomerase: LCA_0898.
* 2-Carboxy-2,5-dihydro-5-oxofuran-2-acetate <=> 2-Oxo-2,3-dihydrofuran-5-acetate. 2-Carboxy-2,5-dihydro-5-oxofuran-2-acetate <=> 2-Oxo-2,3-dihydrofuran-5-acetate + CO2 (R03470, EC 4.1.1.44). Catalysed by 4-carboxymuconolactone decarboxylase: LCA_1190.
* Acetoacetyl-CoA => Acetyl-CoA. 2 Acetyl-CoA <=> CoA + Acetoacetyl-CoA (R00238, EC 2.3.1.9). Catalysed by acetyl-CoA C-acetyltransferase: LCA_1486.
* Glutaconyl-1-CoA => Crotonoyl-CoA. Glutaconyl-1-CoA <=> Crotonoyl-CoA + CO2 (R03028, EC 1.3.8.6, 7.2.4.5). Catalysed by carboxybiotin decarboxylase: oadB (LCA_1229); glutaconyl-CoA/methylmalonyl-CoA decarboxylase subunit gamma: oadG (LCA_1230).

This pathway is Benzoate degradation - Latilactobacillus sakei subsp. sakei.
KEGG pathway lsa00362
Class: Metabolism > Xenobiotics biodegradation and metabolism
